Organism: Croceibacter atlanticus HTCC2559, genome GCF_000196315.1 (Bacteroidota); 6 of 18 orthologous groups of one pathway present.

- GpsA, Glycerol-3-phosphate dehydrogenase (COG0240; EC 1.1.1.94): CA2559_RS02240 (WP_013186211.1, 334 aa)
- HMG1, Hydroxymethylglutaryl-CoA reductase (COG1257; EC 1.1.1.34): CA2559_RS04205 (WP_013186602.1, 436 aa)
- ERG12, Mevalonate kinase (COG1577; EC 2.7.1.36): CA2559_RS04210 (WP_013186603.1, 308 aa), CA2559_RS04620 (WP_013186685.1, 312 aa)
- MVD1, Mevalonate pyrophosphate decarboxylase (COG3407; EC 4.1.1.33): CA2559_RS04625 (WP_013186686.1, 360 aa)
- Idi, Isopentenyldiphosphate isomerase (COG1443; EC 5.3.3.2): CA2559_RS13450 (WP_041241241.1, 171 aa)
- IspA, Geranylgeranyl pyrophosphate synthase (COG0142; EC 2.5.1.10): CA2559_RS02000 (WP_013186163.1, 324 aa), CA2559_RS05450 (WP_041240928.1, 325 aa)
Not found in this genome: GlpA (COG0578), DAK1 (COG2376), GldA (COG0371), PksG (COG3425), ERG8 (COG3890), LldD (COG1304), Dxr (COG0743), IspD (COG1211), IspE (COG1947), IspF (COG0245), IspG (COG0821), IspH (COG0761)

Pathway or system: Isoprenoid biosynthesis.
